Dimethylallyl diphosphate biosynthesis in Zygosaccharomyces rouxii

Class: Isoprenoid biosynthesis. Proteins placed by automatic annotation (unreviewed entries).

Sub-pathway: dimethylallyl diphosphate from isopentenyl diphosphate
Step 1 of 1: isopentenyl-diphosphate Delta-isomerase (EC 5.3.3.2). Genes: ZYRO0F10846g (C5DY75)
  isopentenyl diphosphate = dimethylallyl diphosphate [RHEA:23284]
